Multi-process regulation > calcium-dependent signalling > calcium sensor and kinase (CCaMK)
Helianthus annuus, MapMan bin assignment (PLAZA 5.0)

Identifier: 27.7.5
Parent bin: Multi-process regulation > calcium-dependent signalling

Genes assigned to this bin (1):
- HanXRQChr09g0258271
